# Protein homeostasis > proteolysis > threonine-type peptidase activities > T3-class gamma-glutamyl transpeptidase (GGT)

Organism: Brassica oleracea
Source: MapMan bin assignment (PLAZA 5.0)

Genes assigned to this bin (13):
BolC1t00989H, BolC7t46155H, BolC7t46714H, BolC7t46715H, BolC2t08759H, BolC9t53401H, BolC3t20066H, BolC1t00070H, BolC7t46154H, BolC7t46157H, BolC3t20067H, BolC9t53403H, BolC7t46158H

Identifier: 19.4.4.1
Parent bin: Protein homeostasis > proteolysis > threonine-type peptidase activities
